MapMan bin: Cellular respiration > oxidative phosphorylation > NADH dehydrogenase complex > non-core modules > alpha subcomplex > component NDUFA12
Species: Lotus japonicus
Database: MapMan bin assignment (PLAZA 5.0)
Identifier: 2.4.1.4.1.9
Parent bin: Cellular respiration > oxidative phosphorylation > NADH dehydrogenase complex > non-core modules > alpha subcomplex

Genes assigned to this bin (1):
- Lj3g0004693
